Gluconeogenesis in Selenomonas sputigena ATCC 35185

Class: Carbohydrate biosynthesis. Proteins placed by automatic annotation (unreviewed entries).

Member: fructose-bisphosphatase (EC 3.1.3.11). Genes: fbp (Selsp_0222, F4EXZ2)
  beta-D-fructose 1,6-bisphosphate + H2O = beta-D-fructose 6-phosphate + phosphate [RHEA:11064]
Member: triose-phosphate isomerase (EC 5.3.1.1). Genes: tpiA (Selsp_2092, C9LYH5)
  D-glyceraldehyde 3-phosphate = dihydroxyacetone phosphate [RHEA:18585]
Member: phosphoenolpyruvate carboxykinase (ATP) (EC 4.1.1.49). Genes: pckA (Selsp_0819, C9LUR4)
  oxaloacetate + ATP = phosphoenolpyruvate + ADP + CO2 [RHEA:18617]
